glycolysis IV (plant cytosol)

Organism: Zea mays Oh7B
Source: MaizeGDB_E2P2_Oh7B E2P2 pathway table (computationally predicted pathway/genome database)

Reaction steps:
1. ATP + β-D-fructofuranose 6-phosphate => H+ + ADP + β-D-fructofuranose 1,6-bisphosphate (EC 2.7.1.11; 6PFRUCTPHOS-RXN)
   enzyme: 6-phosphofructokinase, encoded by Zm00038ab005450, Zm00038ab042340, Zm00038ab049910, Zm00038ab076340, Zm00038ab101710, Zm00038ab105180, Zm00038ab123670, Zm00038ab129510, Zm00038ab156890, Zm00038ab277260, Zm00038ab290770, Zm00038ab300260, Zm00038ab341950, Zm00038ab345260, Zm00038ab358290, Zm00038ab392730, Zm00038ab435380
2. β-D-fructofuranose 6-phosphate + diphosphate => H+ + phosphate + β-D-fructofuranose 1,6-bisphosphate (EC 2.7.1.90; 2.7.1.90-RXN)
   enzyme: diphosphate--fructose-6-phosphate 1-phosphotransferase, encoded by Zm00038ab044350, Zm00038ab156880, Zm00038ab191710, Zm00038ab191780, Zm00038ab257560, Zm00038ab258480, Zm00038ab286570, Zm00038ab316280, Zm00038ab329190, Zm00038ab360910, Zm00038ab374900, Zm00038ab393830, Zm00038ab397960, Zm00038ab413130, Zm00038ab422000
3. β-D-fructofuranose 1,6-bisphosphate <=> glycerone phosphate + D-glyceraldehyde 3-phosphate (EC 4.1.2.13; F16ALDOLASE-RXN)
   enzyme: fructose-bisphosphate aldolase, encoded by Zm00038ab010770, Zm00038ab012680, Zm00038ab027310, Zm00038ab041710, Zm00038ab043410, Zm00038ab128790, Zm00038ab146920, Zm00038ab150720, Zm00038ab161890, Zm00038ab174620, Zm00038ab204060, Zm00038ab342640, Zm00038ab373420, Zm00038ab383480, Zm00038ab403390
   follows step 1
4. glycerone phosphate <=> D-glyceraldehyde 3-phosphate (EC 5.3.1.1; TRIOSEPISOMERIZATION-RXN)
   enzyme: triose-phosphate isomerase, encoded by Zm00038ab105820, Zm00038ab108540, Zm00038ab127080, Zm00038ab209720, Zm00038ab266080, Zm00038ab308610, Zm00038ab327460, Zm00038ab343730, Zm00038ab354010, Zm00038ab376280
5. D-glyceraldehyde 3-phosphate + phosphate + NAD+ <=> H+ + 3-phospho-D-glyceroyl phosphate + NADH (EC 1.2.1.12; GAPOXNPHOSPHN-RXN)
   enzyme: glyceraldehyde-3-phosphate dehydrogenase (phosphorylating), encoded by Zm00038ab082660, Zm00038ab176060, Zm00038ab186570, Zm00038ab210760, Zm00038ab237670, Zm00038ab251190, Zm00038ab260450, Zm00038ab266750, Zm00038ab381330, Zm00038ab434740, Zm00038ab434820, Zm00038ab434870
   follows step 3
6. 3-phospho-D-glyceroyl phosphate + ADP <=> 3-phospho-D-glycerate + ATP (EC 2.7.2.3; PHOSGLYPHOS-RXN)
   enzyme: phosphoglycerate kinase, encoded by Zm00038ab048820, Zm00038ab153240, Zm00038ab237600, Zm00038ab298370, Zm00038ab360760
7. D-glyceraldehyde 3-phosphate + NADP+ + H2O => 2 H+ + 3-phospho-D-glycerate + NADPH (EC 1.2.1.9; 1.2.1.9-RXN)
   enzyme: glyceraldehyde-3-phosphate dehydrogenase (NADP(+)), encoded by Zm00038ab182270
   follows step 4
8. 3-phospho-D-glycerate <=> 2-phospho-D-glycerate (EC 5.4.2.12; 3PGAREARR-RXN)
   enzyme: phosphoglycerate mutase (2,3-diphosphoglycerate-independent), encoded by Zm00038ab016350, Zm00038ab031880, Zm00038ab037520, Zm00038ab041610, Zm00038ab041620, Zm00038ab140550, Zm00038ab152400, Zm00038ab282810, Zm00038ab345690, Zm00038ab377330, Zm00038ab385990, Zm00038ab439950
   follows step 6
9. 2-phospho-D-glycerate <=> phosphoenolpyruvate + H2O (EC 4.2.1.11; 2PGADEHYDRAT-RXN)
   enzyme: phosphopyruvate hydratase, encoded by Zm00038ab012380, Zm00038ab028070, Zm00038ab101050, Zm00038ab223990, Zm00038ab259070, Zm00038ab276490, Zm00038ab285430, Zm00038ab318640, Zm00038ab355760, Zm00038ab393750, Zm00038ab414790
10. H+ + phosphoenolpyruvate + ADP => pyruvate + ATP (EC 2.7.1.40; PEPDEPHOS-RXN)
   enzyme: pyruvate kinase, encoded by Zm00038ab024990, Zm00038ab053590, Zm00038ab062540, Zm00038ab067990, Zm00038ab131580, Zm00038ab160920, Zm00038ab171300, Zm00038ab199770, Zm00038ab308250, Zm00038ab381900, Zm00038ab407340, Zm00038ab444250

Genes (110): Zm00038ab005450, Zm00038ab042340, Zm00038ab049910, Zm00038ab076340, Zm00038ab101710, Zm00038ab105180, Zm00038ab123670, Zm00038ab129510, Zm00038ab156890, Zm00038ab277260, Zm00038ab290770, Zm00038ab300260, Zm00038ab341950, Zm00038ab345260, Zm00038ab358290, Zm00038ab392730, Zm00038ab435380, Zm00038ab044350, Zm00038ab156880, Zm00038ab191710, Zm00038ab191780, Zm00038ab257560, Zm00038ab258480, Zm00038ab286570, Zm00038ab316280, Zm00038ab329190, Zm00038ab360910, Zm00038ab374900, Zm00038ab393830, Zm00038ab397960, Zm00038ab413130, Zm00038ab422000, Zm00038ab010770, Zm00038ab012680, Zm00038ab027310, Zm00038ab041710, Zm00038ab043410, Zm00038ab128790, Zm00038ab146920, Zm00038ab150720, Zm00038ab161890, Zm00038ab174620, Zm00038ab204060, Zm00038ab342640, Zm00038ab373420, Zm00038ab383480, Zm00038ab403390, Zm00038ab105820, Zm00038ab108540, Zm00038ab127080, Zm00038ab209720, Zm00038ab266080, Zm00038ab308610, Zm00038ab327460, Zm00038ab343730, Zm00038ab354010, Zm00038ab376280, Zm00038ab082660, Zm00038ab176060, Zm00038ab186570, Zm00038ab210760, Zm00038ab237670, Zm00038ab251190, Zm00038ab260450, Zm00038ab266750, Zm00038ab381330, Zm00038ab434740, Zm00038ab434820, Zm00038ab434870, Zm00038ab048820, Zm00038ab153240, Zm00038ab237600, Zm00038ab298370, Zm00038ab360760, Zm00038ab182270, Zm00038ab016350, Zm00038ab031880, Zm00038ab037520, Zm00038ab041610, Zm00038ab041620, Zm00038ab140550, Zm00038ab152400, Zm00038ab282810, Zm00038ab345690, Zm00038ab377330, Zm00038ab385990, Zm00038ab439950, Zm00038ab012380, Zm00038ab028070, Zm00038ab101050, Zm00038ab223990, Zm00038ab259070, Zm00038ab276490, Zm00038ab285430, Zm00038ab318640, Zm00038ab355760, Zm00038ab393750, Zm00038ab414790, Zm00038ab024990, Zm00038ab053590, Zm00038ab062540, Zm00038ab067990, Zm00038ab131580, Zm00038ab160920, Zm00038ab171300, Zm00038ab199770, Zm00038ab308250, Zm00038ab381900, Zm00038ab407340, Zm00038ab444250

Identifier: PWY-1042
Synonyms: glycolysis 4
Pathway class: Glycolysis
Linked pathways: β-D-fructofuranose 6-phosphate -> sucrose degradation III (sucrose invertase)
Evidence in the reference record: computational

Summary (from the reference record of this pathway):
General Background Glycolysis, which was first studied as a pathway for the utilization of glucose, is one of the components of central metabolism, the other two being the pentose phosphate pathway and the TCA cycle II (plants and fungi). As such, its functioning is essential under all conditions of growth because it produces six (β-D-glucose 6-phosphate, β-D-fructofuranose 6-phosphate, glycerone phosphate, 3-phospho-D-glycerate, phosphoenolpyruvate, and pyruvate) of the 13 precursor metabolites that are the starting materials for the biosynthesis of building blocks for macromolecules and other needed small molecules. Glycolysis can be found, if at least in part, in all organisms. Glycolysis has evolved as a catabolic anaerobic pathway that fulfills two essential functions: i) it oxidizes hexoses to generate ATP, reductants and pyruvate, and ii) it is an amphibolic pathway (pathway that involves both catabolism and anabolism) because it can reversibly produce hexoses from various low-molecular weight molecules. Because various degradation pathways feed into glycolysis at many different points, glycolysis or portions of it run in the forward or reverse direction, depending on the carbon source being utilized, in order to satisfy the cell's need for precursor metabolites. This switching of direction is possible because all but two of the enzymatic reactions comprising glycolysis are reversible, and the conversions catalyzed by the two exceptions are rendered functionally reversible by other enzymes (fructose-1,6-bisphosphatase I and phosphoenolpyruvate synthetase) that catalyze different irreversible reactions flowing in the opposite direction. About This Pathway In plants, glycolysis is the predominant pathway fueling respiration (see TCA cycle I (prokaryotic)) because, unlike animal mitochondria, plant mitochondria rarely respire fatty acids. In plants, this pathway occurs in two different subcellular locations: the cytosol and plastids, which are the sites of sucrose degradation III (sucrose invertase) and starch degradation I, respectively. Whereas the plastidic glycolysis pathway (see glycolysis I (from glucose 6-phosphate)) is identical to the conventional microbial glycolysis, the cytosolic pathway (i.e. this pathway) is slightly modified. These pathways can interact with one another though the action of highly selective transporters present in the inner plastid envelope. In chloroplasts in the dark, as well as in plastids of non-photosynthetic tissues, the primary function of glycolysis I (from glucose 6-phosphate) is the degradation of starch to generate carbon skeletons, reductants and ATP for anabolic pathways such as that of fatty acid biosynthesis initiation I via pyruvate decarboxylation to acetyl CoA. In the cytosol, the same products are generated from the degradation of sucrose. In the cytosol, there are two alternative reactions to the plastidic pathway: EC 2.7.1.90 and EC 1.2.1.9. The former represents an alternative to EC 2.7.1.11; this reaction utilizes diphosphate rather than ATP to convert β-D-fructofuranose 6-phosphate to β-D-fructofuranose 1,6-bisphosphate. The plant cytosol lacks soluble inorganic alkaline pyrophosphatases (PPiases) and, consequently, contains higher concentrations of diphosphate (up to 0.3 mM ). It has been proposed that the utilization of pyrophosphate rather than that of ATP in glycolysis is favored under nutritional Pi deprivation or oxygen deficiency [PMID 15012287]. The latter reaction, EC 1.2.1.9, provides a bypass between D-glyceraldehyde 3-phosphate and 3-phospho-D-glycerate, which allows for their conversion without phosphorylation by a non-phosphorylating glyceraldehyde 3-P dehydrogenase [PMID 15012287, 16927206]. This reaction produces NADPH but not ATP.
